D-alanine biosynthesis in Cyclobacterium qasimii

Class: Amino-acid biosynthesis. Proteins placed by automatic annotation (unreviewed entries).

Sub-pathway: D-alanine from L-alanine
Step 1 of 1: alanine racemase (EC 5.1.1.1). Genes: alr_1 (CQA01_08380, A0A512C7W1), mur (CQA01_17660, A0A512CAJ5)
  L-alanine = D-alanine [RHEA:20249]
